Pathway: Hippo signaling pathway - fly - Scleropages formosus (Asian bonytongue)
KEGG pathway sfm04391
Organism: Scleropages formosus (Asian bonytongue) (Eukaryotes > Animals > Fishes > other Teleostei)
The steps and any description are KEGG's general ones. This genome's genes are matched to them by orthology.
Class: Environmental Information Processing > Signal transduction

Hippo signaling is an evolutionarily conserved signaling pathway that controls organ size during development from flies to humans. The core of the drosophila pathway is a kinase cascade consisting of four proteins including Hippo, Salvador, Warts and Mats. Upon activation by stimuli such as high cell density in cell culture, the Hippo pathway kinase cascade phosphorylates and inhibits the transcriptional co-activator Yorkie, thereby promoting cell apoptosis and restricting organ size overgrowth. When the Hippo pathway is inactivated, Yorkie translocates into the nucleus to bind to transcriptional factors to promote cell growth and proliferation.

Interactions and regulation (reference wiring, genes placed by orthology)
* fjx1 inhibits dchs2/dchs1b/108941801 [DCHS1_2].
* dchs2/dchs1b/108941801 [DCHS1_2] binds fat4.
* 108926118 [CSNK1E]/108940010 [CSNK1E] activates fat4 by phosphorylation.
* lix1l activates fat4.
* llgl1/llgl2 inhibits prkci.
* prkci indirectly activates rassf2/rassf4a/108932452 [RASSF2_4].
* rassf2/rassf4a/108932452 [RASSF2_4] inhibits stk3.
* stk3 activates lats2/lats1 by phosphorylation.
* lats2/lats1 inhibits yap1 by phosphorylation.
* actb group (actb, 108922513 [ACTB_G1], 108922518 [ACTB_G1], 108922540 [ACTB_G1]) indirectly inhibits lats2/lats1.
* rere/108928239 [RERE] binds fat4.
* fjx1 activates fat4.
* mapk8a group (mapk8a, mapk8b, mapk10, mapk9, 108934371 [JNK]) indirectly inhibits lats2/lats1.
* wwc1 activates sav1.
* The complex of yap1 + tead3a/108931409 [TEAD]/108934637 [TEAD] induces expression of ccne1/ccne2/108933443 [CCNE], mycb/108942150 [MYC], wwc1, fjx1, crb2a and wnt1.
* crb2a binds crb2a.
* wtip group (wtip, limd1, 108930938 [AJUBA], 114911947 [AJUBA]) inhibits sav1 and lats2/lats1.
* llgl1/llgl2 indirectly inhibits yap1.
* yap1 induces expression of mycb/108942150 [MYC].

Genes
* wnt1 (108939183): protein Wnt-1 [K03209]
* 108928737: serine/threonine-protein phosphatase 2A 65 kDa regulatory subunit A alpha isoform-like [K03456]
* ppp2r1ba (108936239): serine/threonine-protein phosphatase 2A 65 kDa regulatory subunit A beta isoform [K03456]
* pard3aa (108927720): partitioning defective protein 3 [K04237]
* 108937575: partitioning defective protein 3 [K04237]
* ppp2r2d (108918894): serine/threonine-protein phosphatase 2A 55 kDa regulatory subunit B delta isoform [K04354]
* ppp2r2ab (108923631): serine/threonine-protein phosphatase 2A 55 kDa regulatory subunit B alpha isoform [K04354]
* ppp2r2c (108924200): protein phosphatase 2, regulatory subunit B, gamma isoform X1 [K04354]
* ppp2r2bb (108934333): serine/threonine-protein phosphatase 2A 55 kDa regulatory subunit B beta isoform isoform X2 [K04354]
* 108936847: serine/threonine-protein phosphatase 2A 55 kDa regulatory subunit B beta isoform isoform X1 [K04354]
* mycb (108937539): myc proto-oncogene protein [K04377]
* 108942150: transcriptional regulator Myc-1-like [K04377]
* 108929745: serine/threonine-protein phosphatase 2A catalytic subunit alpha isoform-like [K04382; EC 3.1.3.16]
* ppp2cb (108929931): serine/threonine-protein phosphatase 2A catalytic subunit beta isoform [K04382; EC 3.1.3.16]
* 108934452: serine/threonine-protein phosphatase 2A catalytic subunit alpha isoform [K04382; EC 3.1.3.16]
* 108938118: serine/threonine-protein phosphatase 2A catalytic subunit beta isoform-like [K04382; EC 3.1.3.16]
* stk3 (108940739): serine\/threonine-protein kinase 3 [K04412]
* mapk8a (108918109): mitogen-activated protein kinase 8 isoform X1 [K04440; EC 2.7.11.24]
* mapk8b (108918907): mitogen-activated protein kinase 8B isoform X1 [K04440; EC 2.7.11.24]
* 108934371: mitogen-activated protein kinase 9-like isoform X1 [K04440; EC 2.7.11.24]
* mapk10 (108935733): mitogen-activated protein kinase 10 isoform X1 [K04440; EC 2.7.11.24]
* mapk9 (108936860): mitogen-activated protein kinase 9-like isoform X1 [K04440; EC 2.7.11.24]
* smad1 (108924540): mothers against decapentaplegic homolog 1 [K04676]
* 108928239: arginine-glutamic acid dipeptide repeats protein [K05628]
* rere (108933885): arginine-glutamic acid dipeptide repeats protein [K05628]
* 108922513: actin, cytoplasmic type 5-like [K05692]
* 108922518: actin, cytoplasmic type 5-like [K05692]
* 108922540: actin, cytoplasmic 1 [K05692]
* actb (108926888): actin, cytoplasmic 1 [K05692]
* prkci (108935260): protein kinase C iota type isoform X1 [K06069; EC 2.7.11.13]
* pals1a (108922994): MAGUK p55 subfamily member 5 [K06091]
* pals1b (108924130): MAGUK p55 subfamily member 5-A-like isoform X1 [K06091]
* pard6a (108918958): partitioning defective 6 homolog alpha-like isoform X1 [K06093]
* pard6gb (108919254): partitioning defective 6 homolog gamma [K06093]
* pard6b (108925661): partitioning defective 6 homolog beta [K06093]
* 108926395: partitioning defective 6 homolog beta-like isoform X1 [K06093]
* 108933955: partitioning defective 6 homolog alpha-like [K06093]
* llgl1 (108927459): lethal(2) giant larvae protein homolog 1 isoform X1 [K06094]
* llgl2 (108940153): lethal(2) giant larvae protein homolog 2 isoform X1 [K06094]
* 108925694: multiple PDZ domain protein [K06095]
* mpdz (108938787): multiple PDZ domain protein [K06095]
* 108933443: G1/S-specific cyclin-E2-like [K06626]
* ccne1 (108937911): G1/S-specific cyclin-E1 isoform X1 [K06626]
* ccne2 (108940630): G1/S-specific cyclin-E2-like [K06626]
* 108921680: 14-3-3 protein epsilon-like isoform X1 [K06630]
* ywhae1 (108933473): 14-3-3 protein epsilon isoform X1 [K06630]
* lats2 (108926862): LOW QUALITY PROTEIN: serine\/threonine-protein kinase LATS2 [K08791; EC 2.7.11.1]
* lats1 (108929176): serine\/threonine-protein kinase LATS1 [K08791; EC 2.7.11.1]
* 108926118: casein kinase I [K08960; EC 2.7.11.1]
* 108940010: casein kinase I-like [K08960; EC 2.7.11.1]
* 108931409: transcriptional enhancer factor TEF-3-like [K09448]
* 108934637: transcriptional enhancer factor TEF-1 isoform X1 [K09448]
* tead3a (108939290): transcriptional enhancer factor TEF-5-like isoform X1 [K09448]
* 108932452: Ras association domain-containing protein 2/4 [K09851]
* rassf2 (108940305): Ras association domain-containing protein 2/4 [K09851]
* rassf4a (108942654): Ras association domain-containing protein 2/4 [K09851]
* 108921599: discs large homolog 1-like protein isoform X9 [K12076]
* 108939922: disks large homolog 1-like isoform X5 [K12076]
* ywhaz (108919307): 14-3-3 protein zeta/delta-like [K16197]
* ywhaqb (108923223): 14-3-3 protein zeta-like [K16197]
* ywhaba (108928396): 14-3-3 protein beta/alpha-1 [K16197]
* ywhaqa (108929325): 14-3-3 protein theta-like [K16197]
* 108930462: 14-3-3 protein beta/alpha-A [K16197]
* 108940674: 14-3-3 protein zeta-like [K16197]
* dchs2 (108924473): protocadherin-23 isoform X1 [K16507]
* dchs1b (108936190): protocadherin-16-like [K16507]
* 108941801: protocadherin-16-like [K16507]
* fat4 (108938712): protocadherin Fat 4 [K16669]
* lix1l (108930373): LIX1-like protein [K16673]
* fjx1 (108934545): four-jointed box protein 1 [K16674]
* fjx1 (114910586): four-jointed box protein 1 [K16674]
* zdhhc14 (108923070): palmitoyltransferase ZDHHC14/18 [K16675; EC 2.3.1.225]
* 108929192: palmitoyltransferase ZDHHC14/18 [K16675; EC 2.3.1.225]
* lpp (108921430): lipoma-prefererred partner [K16676]
* crb2a (108922630): protein crumbs homolog 2-like [K16681]
* 108930938: LIM domain-containing protein ajuba-like [K16682]
* wtip (108932949): Wilms tumor protein 1-interacting protein homolog isoform X1 [K16682]
* limd1 (108935713): LIM domain-containing protein 1 isoform X1 [K16682]
* 114911947: LOW QUALITY PROTEIN: LIM domain-containing protein ajuba-like [K16682]
* wwc1 (108920000): protein KIBRA [K16685]
* sav1 (108919459): scaffold protein salvador [K16686]
* yap1 (108941885): transcriptional coactivator YAP1 [K16687]
* dlg5a (108939555): discs large protein 5 [K24050]
